Acarbose and validamycin biosynthesis - Deinococcus irradiatisoli
KEGG pathway dez00525
Organism: Deinococcus irradiatisoli (Prokaryotes > Bacteria > Deinococcota > Deinococcus)
Projected from a reference pathway through KEGG orthologs, so not all of it need apply to this organism.
Class: Metabolism > Biosynthesis of other secondary metabolites

Reactions
D-Glucose 1-phosphate => dTDP-glucose. dTTP + D-Glucose 1-phosphate <=> Diphosphate + dTDP-glucose (R02328, EC 2.7.7.24). Catalysed by glucose-1-phosphate thymidylyltransferase: DKM44_07000, rfbA (DKM44_07035).
dTDP-glucose => dTDP-4-oxo-6-deoxy-D-glucose. dTDP-glucose <=> dTDP-4-oxo-6-deoxy-D-glucose + H2O (R06513, EC 4.2.1.46). Catalysed by dTDP-glucose 4,6-dehydratase: rfbB (DKM44_07030).
